EMBL GEMs Aerococcus urinaehominis CCUG42038B: Citric Acid Cycle
Organism: Aerococcus urinaehominis CCUG42038B
4 reactions and 5 genes.
The model file names no subsystems; reactions are grouped by the subsystem or pathway that their identifiers have in BiGG, VMH, KEGG or MetaCyc, so a group may be only a fragment of its pathway.

- CoA + S Succinyldihydrolipoamide -> Succinyl-CoA + Dihydrolipoamide in the cytosol. Oxoglutarate dehydrogenase (dihydrolipoamide S-succinyltransferase) (EC 2.3.1.61), no gene assigned.
- Citrate -> Acetate + Oxaloacetate in the cytosol. Citrate lyase (EC 4.1.3.6), encoded by WP_067977371.1 and WP_067980058.1 and WP_067980064.1.
- L-Malate + NAD+ <-> H+ + NADH + Oxaloacetate in the cytosol. Malate dehydrogenase (EC 1.1.1.37), encoded by WP_067980727.1.
- Fumarate + H2O <-> L-Malate in the cytosol. Fumarase (EC 4.2.1.2), encoded by WP_067980372.1.

Genes: WP_067977371.1, WP_067980058.1, WP_067980064.1, WP_067980372.1, WP_067980727.1